Mycolic acid biosynthesis - Aeromicrobium sp. A1-2
KEGG pathway aeb00074
Organism: Aeromicrobium sp. A1-2 (Prokaryotes > Bacteria > Actinomycetota > Aeromicrobium)
Derived from the reference map by orthology, which does not show that the pathway is active here.
Class: Metabolism > Lipid metabolism

Mycolic acids are alpha-alkyl, beta-hydroxy long-chain fatty acids, which are essential components of the cell walls of mycobacteria and related bacteria such as Nocardia and Rhodococcus. The structures of mycolic acids are composed of a meromycolic chain and an alpha-branch. Functional groups and carbon chain lengths vary depending on the genus, species and strain levels of bacteria. Corynebacteria also synthesize mycolic acids, called corynomycolic acids, which are shorter and less modified than mycobacterial mycolic acids. In mycobacteria, the biosynthetic pathway starts with de novo synthesis and elongation of fatty acids by FAS I and FAS II, respectively. FAS II products undergo further elongation, desaturation and modification to produce meromycolic acids, while carboxylation of very-long-chain acyl-CoA further elongated by FAS I yields carboxyacyl-CoA (alpha-branch). Mycolic beta-ketoester formed by condensation of the activated meromycolic chain and the carboxylated acyl chain, upon reduction, leads to the mature mycolate, TMM (trehalose monomycolate). Mycolyltransferase (Ag85) then catalyzes the transfer of a mycolate from TMM to the cell wall arabinogalactan and to other TMMs to form mAGP and TDM (trehalose dimycolate), respectively.

## Reactions
Acetyl-CoA => Malonyl-CoA. ATP + Acetyl-CoA + HCO3- <=> ADP + Orthophosphate + Malonyl-CoA (R00742, EC 6.4.1.2). Catalysed by acetyl-CoA/propionyl-CoA/long-chain acyl-CoA carboxylase, biotin carboxylase, biotin carboxyl carrier protein: C6I20_02270, C6I20_15200.
Malonyl-CoA + Acyl-carrier protein => Malonyl-[acyl-carrier protein]. Malonyl-CoA + Acyl-carrier protein <=> CoA + Malonyl-[acyl-carrier protein] (R01626, EC 2.3.1.-). Catalysed by fatty acid synthase, bacteria type: C6I20_03905.
Very-long-chain acyl-CoA => Very-long-chain alpha-carboxyacyl-CoA. ATP + Very-long-chain acyl-CoA + HCO3- <=> ADP + Orthophosphate + Very-long-chain alpha-carboxyacyl-CoA (R13256, EC 6.4.1.-). Catalysed by acetyl-CoA/propionyl-CoA/long-chain acyl-CoA carboxylase, biotin carboxylase, biotin carboxyl carrier protein: C6I20_02270, C6I20_15200; propionyl-CoA/long-chain acyl-CoA carboxylase carboxyl transferase subunit: C6I20_02300; acyl-CoA carboxylase epsilon subunit: C6I20_02295.
Apo-[acyl-carrier protein] => Acyl-carrier protein. CoA + Apo-[acyl-carrier protein] <=> Adenosine 3',5'-bisphosphate + Acyl-carrier protein (R01625, EC 2.7.8.7). Catalysed by holo-[acyl-carrier protein] synthase: C6I20_01710, C6I20_03910.

## Other genes on the map
C6I20_14205: hypothetical protein [K02078]

## Compounds on the reference map, across all species
Acetyl-CoA; D-Glucose; Malonyl-CoA; Acyl-carrier protein; alpha,alpha-Trehalose; Malonyl-[acyl-carrier protein]; Long-chain acyl-CoA; Apo-[acyl-carrier protein]; Long-chain acyl-[acyl-carrier protein]; Very-long-chain acyl-CoA; Glucose monomycolate; Very-long-chain alpha-carboxyacyl-CoA; Long-chain 3-oxoacyl-[acyl-carrier protein]; Long-chain (3R)-3-hydroxyacyl-[acyl-carrier protein]; Long-chain trans-2-enoyl-[acyl-carrier protein]; Very-long-chain acyl-[acyl-carrier protein]; Very-long-chain 3-oxoacyl-[acyl-carrier protein]; Very-long-chain (3R)-3-hydroxyacyl-[acyl-carrier protein]; Very-long-chain trans-2-enoyl-[acyl-carrier protein]; Ultra-long-chain mono-unsaturated acyl-[acyl-carrier protein]; Ultra-long-chain mono-unsaturated 3-oxo-fatty acyl-[acyl-carrier protein]; Ultra-long-chain mono-unsaturated (3R)-3-hydroxyacyl-[acyl-carrier protein]; Ultra-long-chain mono-unsaturated trans-2-enoyl-[acyl-carrier protein]; Ultra-long-chain di-unsaturated acyl-[acyl-carrier protein]; Ultra-long-chain di-unsaturated 3-oxo-fatty acyl-[acyl-carrier protein]; Ultra-long-chain di-unsaturated (3R)-3-hydroxyacyl-[acyl-carrier protein]; Ultra-long-chain di-unsaturated trans-2-enoyl-[acyl-carrier protein]; Meromycolic acid; Meromycoloyl-[acp Pks13]; Trehalose mycolic-beta-ketoester; Trehalose monomycolate; Trehalose dimycolate; Mycolic acid; mAGP

## Related pathways
Fatty acid biosynthesis; Starch and sucrose metabolism; Arabinogalactan biosynthesis - Mycobacterium
